Dimethylallyl diphosphate biosynthesis in Nocardia terpenica

Class: Isoprenoid biosynthesis. Proteins placed by automatic annotation (unreviewed entries).

Sub-pathway: dimethylallyl diphosphate from (2E)-4-hydroxy-3-methylbutenyl diphosphate
Step 1 of 1: 4-hydroxy-3-methylbut-2-enyl diphosphate reductase (EC 1.17.7.4). Genes: ispH (AWN90_00855, A0A164KG36)
  isopentenyl diphosphate + 2 oxidized [2Fe-2S]-[ferredoxin] + H2O = (2E)-4-hydroxy-3-methylbut-2-enyl diphosphate + 2 reduced [2Fe-2S]-[ferredoxin] + 2 H(+) [RHEA:24488]
  dimethylallyl diphosphate + 2 oxidized [2Fe-2S]-[ferredoxin] + H2O = (2E)-4-hydroxy-3-methylbut-2-enyl diphosphate + 2 reduced [2Fe-2S]-[ferredoxin] + 2 H(+) [RHEA:24825]
Step 1 of 1: 4-hydroxy-3-methylbut-2-enyl diphosphate reductase (EC 1.17.7.4). Genes: ispH (AWN90_04325, A0A164IXW5), ispH (AWN90_27955, A0A164LPC9)
  dimethylallyl diphosphate + 2 oxidized [2Fe-2S]-[ferredoxin] + H2O = (2E)-4-hydroxy-3-methylbut-2-enyl diphosphate + 2 reduced [2Fe-2S]-[ferredoxin] + 2 H(+) [RHEA:24825]
  isopentenyl diphosphate + 2 oxidized [2Fe-2S]-[ferredoxin] + H2O = (2E)-4-hydroxy-3-methylbut-2-enyl diphosphate + 2 reduced [2Fe-2S]-[ferredoxin] + 2 H(+) [RHEA:24488]

Sub-pathway: dimethylallyl diphosphate from isopentenyl diphosphate
Step 1 of 1: isopentenyl-diphosphate Delta-isomerase (EC 5.3.3.2). Genes: idi (AWN90_33710, A0A164N989)
  isopentenyl diphosphate = dimethylallyl diphosphate [RHEA:23284]
